Hexose metabolism in Veronia pacifica

Class: Carbohydrate metabolism. Proteins placed by automatic annotation (unreviewed entries).

Member: aldose 1-epimerase (EC 5.1.3.3). Genes: A8L45_07865 (A0A1C3EL38)
  alpha-D-glucose = beta-D-glucose [RHEA:10264]
